Pathway: Xylene degradation - Pacificitalea manganoxidans
KEGG pathway cmag00622
Organism: Pacificitalea manganoxidans (Prokaryotes > Bacteria > Alphaproteobacteria > Pacificitalea)
Derived from the reference map by orthology, which does not show that the pathway is active here.
Class: Metabolism > Xenobiotics biodegradation and metabolism

## Reactions
* 4-Methylbenzyl alcohol => p-Tolualdehyde. 4-Methylbenzyl alcohol + NAD+ <=> p-Tolualdehyde + NADH + H+ (R05282, EC 1.1.1.90). Catalysed by aryl-alcohol dehydrogenase: CBW24_16325.
* 2-Methylbenzyl alcohol => 2-Methylbenzaldehyde. 2-Methylbenzyl alcohol + NAD+ <=> 2-Methylbenzaldehyde + NADH + H+ (R05348, EC 1.1.1.90). Catalysed by aryl-alcohol dehydrogenase: CBW24_16325.
* 3-Methylbenzyl alcohol => 3-Methylbenzaldehyde. 3-Methylbenzyl alcohol + NAD+ <=> 3-Methylbenzaldehyde + NADH + H+ (R05347, EC 1.1.1.90). Catalysed by aryl-alcohol dehydrogenase: CBW24_16325.
* 4-Methylcatechol => 2-Hydroxy-5-methyl-cis,cis-muconic semialdehyde. 4-Methylcatechol + Oxygen <=> 2-Hydroxy-5-methyl-cis,cis-muconic semialdehyde (R05295, EC 1.13.11.2). Catalysed by catechol 2,3-dioxygenase: CBW24_12535.
* 2,3-Dihydroxytoluene => 2-Hydroxy-6-keto-2,4-heptadienoate. 2,3-Dihydroxytoluene + Oxygen <=> 2-Hydroxy-6-keto-2,4-heptadienoate (R04089, EC 1.13.11.2). Catalysed by catechol 2,3-dioxygenase: CBW24_12535.
